External stimuli response > light > red/far red light > substrate adaptor of  phytochrome signalling SCF ubiquitin ligase (EID1)
Magnolia biondii, MapMan bin assignment (PLAZA 5.0)

Identifier: 26.1.1.4
Parent bin: External stimuli response > light > red/far red light

Genes assigned to this bin (1):
- MBI19_g25350_MAGBIO
